warfarin pharmacodynamics pathway
Ictidomys tridecemlineatus, Rat Genome Database Pathway Ontology annotations

The pathway of warfarin-target interaction and of the biochemical or physiological responses to drug. Warfarin is used as anticoagulant that antagonizes the vitamin K dependent clotting pathway. Genetic variations can cause differences in the response of the organism to the drug.

Identifier: PW:0000731
Parent terms: is a warfarin drug pathway
Evidence codes: ISO sequence orthology

Genes annotated directly (1):
- Vkorc1 (vitamin K epoxide reductase complex subunit 1): ISO from SMPDB; ISO PMID:26287237

Genes annotated directly: ISO from SMPDB (19):
Col1a1 F10 F11 F12 F13a1 F13b F2 F3 F5 F7 F8 F9 Fga Fgb Fgg Ggcx Klkb1 Plat Plg
